One subsystem of EMBL GEMs Frankia symbiont of Datisca glomerata 4085684, a genome-scale metabolic model of Frankia symbiont of Datisca glomerata 4085684: 105 reactions and 52 genes.
The model file names no subsystems; reactions are grouped by the subsystem or pathway that their identifiers have in BiGG, VMH, KEGG or MetaCyc, so a group may be only a fragment of its pathway.

1. 3-oxoacyl-[acyl-carrier-protein] reductase (n-C4:0), EC 1.1.1.100
   Acetoacetyl-ACP + H+ + Nicotinamide adenine dinucleotide phosphate - reduced <-> (3R)-3-Hydroxyacyl-[acyl-carrier protein] + Nicotinamide adenine dinucleotide phosphate  (cytosol)
   Genes: WP_013872142.1 or WP_013873381.1 or WP_013873400.1 or WP_013874719.1 or WP_083828298.1

2. 3-hydroxyacyl-[acyl-carrier-protein] dehydratase (n-C4:0), EC 4.2.1.58
   (3R)-3-Hydroxyacyl-[acyl-carrier protein] -> But-2-enoyl-[acyl-carrier protein] + H2O  (cytosol)
   Genes: WP_013874124.1 or WP_013874266.1 or WP_013874268.1

3. Enoyl-[acyl-carrier-protein] reductase (NADH) (n-C4:0), EC 2.3.1.-
   But-2-enoyl-[acyl-carrier protein] + H+ + Nicotinamide adenine dinucleotide - reduced -> Butyryl-ACP (n-C4:0ACP) + Nicotinamide adenine dinucleotide  (cytosol)

4. 3-oxoacyl-[acyl-carrier-protein] synthase (n-C6:0), EC 2.3.1.86
   Butyryl-ACP (n-C4:0ACP) + H+ + Malonyl-[acyl-carrier protein] -> 3-Oxohexanoyl-[acyl-carrier protein] + Acyl carrier protein + CO2  (cytosol)
   Genes: WP_013873662.1 or WP_013874014.1 or WP_013874263.1 or WP_013874264.1 or WP_013874267.1

5. 3-oxoacyl-[acyl-carrier-protein] reductase (n-C6:0), EC 2.3.1.86
   3-Oxohexanoyl-[acyl-carrier protein] + H+ + Nicotinamide adenine dinucleotide phosphate - reduced <-> (R)-3-Hydroxyhexanoyl-[acyl-carrier protein] + Nicotinamide adenine dinucleotide phosphate  (cytosol)
   Genes: WP_013872142.1 or WP_013873381.1 or WP_013873400.1 or WP_013874719.1 or WP_083828298.1

6. 3-hydroxyacyl-[acyl-carrier-protein] dehydratase (n-C6:0), EC 4.2.1.59
   (R)-3-Hydroxyhexanoyl-[acyl-carrier protein] -> H2O + Trans-Hex-2-enoyl-[acyl-carrier protein]  (cytosol)
   Genes: WP_013874124.1 or WP_013874266.1 or WP_013874268.1

7. Enoyl-[acyl-carrier-protein] reductase (NADH) (n-C6:0), EC 2.3.1.-
   H+ + Nicotinamide adenine dinucleotide - reduced + Trans-Hex-2-enoyl-[acyl-carrier protein] -> Hexanoyl-ACP (n-C6:0ACP) + Nicotinamide adenine dinucleotide  (cytosol)

8. 3-oxoacyl-[acyl-carrier-protein] synthase (n-C8:0), EC 2.3.1.86
   H+ + Hexanoyl-ACP (n-C6:0ACP) + Malonyl-[acyl-carrier protein] -> 3-Oxooctanoyl-[acyl-carrier protein] + Acyl carrier protein + CO2  (cytosol)
   Genes: WP_013873662.1 or WP_013874014.1 or WP_013874263.1 or WP_013874264.1 or WP_013874267.1

9. 3-oxoacyl-[acyl-carrier-protein] reductase (n-C8:0), EC 2.3.1.86
   3-Oxooctanoyl-[acyl-carrier protein] + H+ + Nicotinamide adenine dinucleotide phosphate - reduced <-> (R)-3-Hydroxyoctanoyl-[acyl-carrier protein] + Nicotinamide adenine dinucleotide phosphate  (cytosol)
   Genes: WP_013872142.1 or WP_013873381.1 or WP_013873400.1 or WP_013874719.1 or WP_083828298.1

10. 3-hydroxyacyl-[acyl-carrier-protein] dehydratase (n-C8:0), EC 4.2.1.59
   (R)-3-Hydroxyoctanoyl-[acyl-carrier protein] -> H2O + Trans-Oct-2-enoyl-[acyl-carrier protein]  (cytosol)
   Genes: WP_013874124.1 or WP_013874266.1 or WP_013874268.1

11. Enoyl-[acyl-carrier-protein] reductase (NADH) (n-C8:0), EC 2.3.1.-
   H+ + Nicotinamide adenine dinucleotide - reduced + Trans-Oct-2-enoyl-[acyl-carrier protein] -> Nicotinamide adenine dinucleotide + Octanoyl-ACP (n-C8:0ACP)  (cytosol)

12. 3-oxoacyl-[acyl-carrier-protein] synthase (n-C10:0), EC 2.3.1.86
   H+ + Malonyl-[acyl-carrier protein] + Octanoyl-ACP (n-C8:0ACP) -> 3-Oxodecanoyl-[acyl-carrier protein] + Acyl carrier protein + CO2  (cytosol)
   Genes: WP_013873662.1 or WP_013874014.1 or WP_013874263.1 or WP_013874264.1 or WP_013874267.1

13. 3-oxoacyl-[acyl-carrier-protein] reductase (n-C10:0), EC 2.3.1.86
   3-Oxodecanoyl-[acyl-carrier protein] + H+ + Nicotinamide adenine dinucleotide phosphate - reduced <-> (R)-3-Hydroxydecanoyl-[acyl-carrier protein] + Nicotinamide adenine dinucleotide phosphate  (cytosol)
   Genes: WP_013872142.1 or WP_013873381.1 or WP_013873400.1 or WP_013874719.1 or WP_083828298.1

14. 3-hydroxyacyl-[acyl-carrier-protein] dehydratase (n-C10:0), EC 4.2.1.59
   (R)-3-Hydroxydecanoyl-[acyl-carrier protein] -> H2O + Trans-Dec-2-enoyl-[acyl-carrier protein]  (cytosol)
   Genes: WP_013874124.1 or WP_013874266.1 or WP_013874268.1

15. Trans-2-decenoyl-ACP isomerase
   Trans-Dec-2-enoyl-[acyl-carrier protein] <-> Cis-dec-3-enoyl-[acyl-carrier protein] (n-C10:1)  (cytosol)
   Genes: WP_013874124.1

16. 3-oxoacyl-[acyl-carrier-protein] synthase (n-C12:1), EC 2.3.1.41
   Cis-dec-3-enoyl-[acyl-carrier protein] (n-C10:1) + H+ + Malonyl-[acyl-carrier protein] -> 3-oxo-cis-dodec-5-enoyl-[acyl-carrier protein] + Acyl carrier protein + CO2  (cytosol)
   Genes: WP_013873662.1 or WP_013874263.1 or WP_013874264.1

17. 3-oxoacyl-[acyl-carrier-protein] reductase (n-C12:1), EC 1.1.1.100
   3-oxo-cis-dodec-5-enoyl-[acyl-carrier protein] + H+ + Nicotinamide adenine dinucleotide phosphate - reduced -> (R)-3-hydroxy-cis-dodec-5-enoyl-[acyl-carrier protein] + Nicotinamide adenine dinucleotide phosphate  (cytosol)
   Genes: WP_013872142.1 or WP_013873381.1 or WP_013873400.1 or WP_013874719.1 or WP_083828298.1

18. 3-hydroxyacyl-[acyl-carrier-protein] dehydratase (n-C12:1), EC 4.2.1.61
   (R)-3-hydroxy-cis-dodec-5-enoyl-[acyl-carrier protein] -> H2O + Trans-3-cis-5-dodecenoyl-[acyl-carrier protein]  (cytosol)
   Genes: WP_013874124.1 or WP_013874266.1 or WP_013874268.1

19. Enoyl-[acyl-carrier-protein] reductase (NADH) (n-C12:1), EC 1.3.1.9
   H+ + Nicotinamide adenine dinucleotide - reduced + Trans-3-cis-5-dodecenoyl-[acyl-carrier protein] -> Cis-dodec-5-enoyl-[acyl-carrier protein] (n-C12:1) + Nicotinamide adenine dinucleotide  (cytosol)

20. 3-oxoacyl-[acyl-carrier-protein] synthase (n-C14:1), EC 2.3.1.41
   Cis-dodec-5-enoyl-[acyl-carrier protein] (n-C12:1) + H+ + Malonyl-[acyl-carrier protein] -> 3-oxo-cis-myristol-7-eoyl-[acyl-carrier protein] + Acyl carrier protein + CO2  (cytosol)
   Genes: WP_013873662.1 or WP_013874263.1 or WP_013874264.1

21. 3-oxoacyl-[acyl-carrier-protein] reductase (n-C14:1), EC 1.1.1.100
   3-oxo-cis-myristol-7-eoyl-[acyl-carrier protein] + H+ + Nicotinamide adenine dinucleotide phosphate - reduced -> (R)-3-hydroxy-cis-myristol-7-eoyl-[acyl-carrier protein] + Nicotinamide adenine dinucleotide phosphate  (cytosol)
   Genes: WP_013872142.1 or WP_013873381.1 or WP_013873400.1 or WP_013874719.1 or WP_083828298.1

22. 3-hydroxyacyl-[acyl-carrier-protein] dehydratase (n-C14:1), EC 4.2.1.61
   (R)-3-hydroxy-cis-myristol-7-eoyl-[acyl-carrier protein] -> H2O + Trans-3-cis-7-myristoleoyl-[acyl-carrier protein]  (cytosol)
   Genes: WP_013874124.1 or WP_013874266.1 or WP_013874268.1

23. Enoyl-[acyl-carrier-protein] reductase (NADH) (n-C14:1), EC 1.3.1.9
   H+ + Nicotinamide adenine dinucleotide - reduced + Trans-3-cis-7-myristoleoyl-[acyl-carrier protein] -> Nicotinamide adenine dinucleotide + Cis-tetradec-7-enoyl-[acyl-carrier protein] (n-C14:1)  (cytosol)

24. 3-oxoacyl-[acyl-carrier-protein] synthase (n-C16:1), EC 2.3.1.41
   H+ + Malonyl-[acyl-carrier protein] + Cis-tetradec-7-enoyl-[acyl-carrier protein] (n-C14:1) -> 3-oxo-cis-palm-9-eoyl-[acyl-carrier protein] + Acyl carrier protein + CO2  (cytosol)
   Genes: WP_013873662.1 or WP_013874263.1 or WP_013874264.1

25. 3-oxoacyl-[acyl-carrier-protein] reductase (n-C16:1), EC 1.1.1.100
   3-oxo-cis-palm-9-eoyl-[acyl-carrier protein] + H+ + Nicotinamide adenine dinucleotide phosphate - reduced -> (R)-3-hydroxy-cis-palm-9-eoyl-[acyl-carrier protein] + Nicotinamide adenine dinucleotide phosphate  (cytosol)
   Genes: WP_013872142.1 or WP_013873381.1 or WP_013873400.1 or WP_013874719.1 or WP_083828298.1

26. 3-hydroxyacyl-[acyl-carrier-protein] dehydratase (n-C16:1), EC 4.2.1.61
   (R)-3-hydroxy-cis-palm-9-eoyl-[acyl-carrier protein] -> H2O + Trans-3-cis-9-palmitoleoyl-[acyl-carrier protein]  (cytosol)
   Genes: WP_013874124.1 or WP_013874266.1 or WP_013874268.1

27. Enoyl-[acyl-carrier-protein] reductase (NADH) (n-C16:1), EC 1.3.1.9
   H+ + Nicotinamide adenine dinucleotide - reduced + Trans-3-cis-9-palmitoleoyl-[acyl-carrier protein] -> Cis-hexadec-9-enoyl-[acyl-carrier protein] (n-C16:1) + Nicotinamide adenine dinucleotide  (cytosol)

28. 3-oxoacyl-[acyl-carrier-protein] synthase (n-C18:1), EC 2.3.1.179
   H+ + Cis-hexadec-9-enoyl-[acyl-carrier protein] (n-C16:1) + Malonyl-[acyl-carrier protein] -> 3-oxo-cis-vacc-11-enoyl-[acyl-carrier protein] + Acyl carrier protein + CO2  (cytosol)
   Genes: WP_013873662.1 or WP_013874014.1 or WP_013874263.1 or WP_013874264.1 or WP_013874267.1

29. 3-oxoacyl-[acyl-carrier-protein] reductase (n-C18:1), EC 1.1.1.100
   3-oxo-cis-vacc-11-enoyl-[acyl-carrier protein] + H+ + Nicotinamide adenine dinucleotide phosphate - reduced -> (R)-3-hydroxy-cis-vacc-11-enoyl-[acyl-carrier protein] + Nicotinamide adenine dinucleotide phosphate  (cytosol)
   Genes: WP_013872142.1 or WP_013873381.1 or WP_013873400.1 or WP_013874719.1 or WP_083828298.1

30. 3-hydroxyacyl-[acyl-carrier-protein] dehydratase (n-C18:1), EC 4.2.1.61
   (R)-3-hydroxy-cis-vacc-11-enoyl-[acyl-carrier protein] -> H2O + Trans-3-cis-11-vacceoyl-[acyl-carrier protein]  (cytosol)
   Genes: WP_013874124.1 or WP_013874266.1 or WP_013874268.1

31. Enoyl-[acyl-carrier-protein] reductase (NADH) (n-C18:1), EC 1.3.1.9
   H+ + Nicotinamide adenine dinucleotide - reduced + Trans-3-cis-11-vacceoyl-[acyl-carrier protein] -> Nicotinamide adenine dinucleotide + Cis-octadec-11-enoyl-[acyl-carrier protein] (n-C18:1)  (cytosol)

32. Acyl-[acyl-carrier-protein] synthetase (n-C14:0), EC 6.2.1.20
   Acyl carrier protein + ATP + Tetradecanoate (n-C14:0) -> AMP + Myristoyl-ACP (n-C14:0ACP) + Diphosphate  (cytosol)
   Genes: WP_013874130.1

33. 3-oxoacyl-[acyl-carrier-protein] synthase (n-C16:0), EC 2.3.1.86
   H+ + Malonyl-[acyl-carrier protein] + Myristoyl-ACP (n-C14:0ACP) -> 3-Oxohexadecanoyl-[acyl-carrier protein] + Acyl carrier protein + CO2  (cytosol)
   Genes: WP_013873662.1 or WP_013874014.1 or WP_013874263.1 or WP_013874264.1 or WP_013874267.1

34. 3-oxoacyl-[acyl-carrier-protein] reductase (n-C16:0), EC 2.3.1.86
   3-Oxohexadecanoyl-[acyl-carrier protein] + H+ + Nicotinamide adenine dinucleotide phosphate - reduced <-> R-3-hydroxypalmitoyl-[acyl-carrier protein] + Nicotinamide adenine dinucleotide phosphate  (cytosol)
   Genes: WP_013872142.1 or WP_013873381.1 or WP_013873400.1 or WP_013874719.1 or WP_083828298.1

35. 3-hydroxyacyl-[acyl-carrier-protein] dehydratase (n-C16:0), EC 4.2.1.59
   R-3-hydroxypalmitoyl-[acyl-carrier protein] -> H2O + Trans-Hexadec-2-enoyl-[acyl-carrier protein]  (cytosol)
   Genes: WP_013874124.1 or WP_013874266.1 or WP_013874268.1

36. Enoyl-[acyl-carrier-protein] reductase (NADH) (n-C16:0), EC 1.3.1.9
   H+ + Nicotinamide adenine dinucleotide - reduced + Trans-Hexadec-2-enoyl-[acyl-carrier protein] -> Nicotinamide adenine dinucleotide + Palmitoyl-ACP (n-C16:0ACP)  (cytosol)

37. 3-oxoacyl-[acyl-carrier-protein] synthase (n-C18:0), EC 2.3.1.41
   H+ + Malonyl-[acyl-carrier protein] + Palmitoyl-ACP (n-C16:0ACP) -> 3-Oxooctadecanoyl-[acyl-carrier protein] + Acyl carrier protein + CO2  (cytosol)
   Genes: WP_013873662.1 or WP_013874014.1 or WP_013874263.1 or WP_013874264.1 or WP_013874267.1

38. 3-oxoacyl-[acyl-carrier-protein] reductase (n-C18:0), EC 1.1.1.100
   3-Oxooctadecanoyl-[acyl-carrier protein] + H+ + Nicotinamide adenine dinucleotide phosphate - reduced <-> (R)-3-Hydroxyoctadecanoyl-[acyl-carrier protein] + Nicotinamide adenine dinucleotide phosphate  (cytosol)
   Genes: WP_013872142.1 or WP_013873381.1 or WP_013873400.1 or WP_013874719.1 or WP_083828298.1

39. 3-hydroxyacyl-[acyl-carrier-protein] dehydratase (n-C18:0), EC 4.2.1.61
   (R)-3-Hydroxyoctadecanoyl-[acyl-carrier protein] -> H2O + Trans-octadec-2-enoyl-[acyl-carrier protein]  (cytosol)
   Genes: WP_013874124.1 or WP_013874266.1 or WP_013874268.1

40. Enoyl-[acyl-carrier-protein] reductase (NADH) (n-C18:0), EC 1.3.1.9
   H+ + Nicotinamide adenine dinucleotide - reduced + Trans-octadec-2-enoyl-[acyl-carrier protein] -> Nicotinamide adenine dinucleotide + Octadecanoyl-ACP (n-C18:0ACP)  (cytosol)

41. Acyl-[acyl-carrier-protein] synthetase  (n-C14:1), EC 6.2.1.20
   Acyl carrier protein + ATP + Tetradecenoate (n-C14:1) -> AMP + Diphosphate + Cis-tetradec-7-enoyl-[acyl-carrier protein] (n-C14:1)  (cytosol)
   Genes: WP_013874130.1

42. Acyl-[acyl-carrier-protein] synthetase  (n-C16:0), EC 6.2.1.20
   Acyl carrier protein + ATP + Hexadecanoate (n-C16:0) -> AMP + Palmitoyl-ACP (n-C16:0ACP) + Diphosphate  (cytosol)
   Genes: WP_013874130.1

43. Acyl-[acyl-carrier-protein] synthetase  (n-C16:1)
   Acyl carrier protein + ATP + Hexadecenoate (n-C16:1) -> AMP + Cis-hexadec-9-enoyl-[acyl-carrier protein] (n-C16:1) + Diphosphate  (cytosol)
   Genes: WP_013874130.1

44. Acyl-[acyl-carrier-protein] synthetase  (n-C18:1)
   Acyl carrier protein + ATP + Octadecenoate (n-C18:1) -> AMP + Cis-octadec-11-enoyl-[acyl-carrier protein] (n-C18:1) + Diphosphate  (cytosol)
   Genes: WP_013874130.1

45. Acyl-[acyl-carrier-protein] synthetase  (n-C18:0), EC 6.2.1.20
   Acyl carrier protein + ATP + Octadecanoate (n-C18:0) -> AMP + Octadecanoyl-ACP (n-C18:0ACP) + Diphosphate  (cytosol)
   Genes: WP_013874130.1

46. Acyl-[acyl-carrier-protein] synthetase  (n-C12:0), EC 6.2.1.
   Acyl carrier protein + ATP + Dodecanoate (n-C12:0) -> AMP + Dodecanoyl-ACP (n-C12:0ACP) + Diphosphate  (cytosol)
   Genes: WP_013874130.1

47. 3-oxoacyl-[acyl-carrier-protein] synthase (n-C14:0), EC 2.3.1.86
   Dodecanoyl-ACP (n-C12:0ACP) + H+ + Malonyl-[acyl-carrier protein] -> 3-Oxotetradecanoyl-[acyl-carrier protein] + Acyl carrier protein + CO2  (cytosol)
   Genes: WP_013873662.1 or WP_013874014.1 or WP_013874263.1 or WP_013874264.1 or WP_013874267.1

48. 3-oxoacyl-[acyl-carrier-protein] reductase (n-C14:0), EC 2.3.1.86
   3-Oxotetradecanoyl-[acyl-carrier protein] + H+ + Nicotinamide adenine dinucleotide phosphate - reduced <-> (R)-3-Hydroxytetradecanoyl-[acyl-carrier protein] + Nicotinamide adenine dinucleotide phosphate  (cytosol)
   Genes: WP_013872142.1 or WP_013873381.1 or WP_013873400.1 or WP_013874719.1 or WP_083828298.1

49. Acyl-[acyl-carrier-protein] synthetase  (n-C10:0), EC 6.2.1.20
   Acyl carrier protein + ATP + Decanoate (n-C10:0) -> AMP + Decanoyl-ACP (n-C10:0ACP) + Diphosphate  (cytosol)
   Genes: WP_013874130.1

50. 3-oxoacyl-[acyl-carrier-protein] synthase (n-C12:0), EC 2.3.1.86
   Decanoyl-ACP (n-C10:0ACP) + H+ + Malonyl-[acyl-carrier protein] -> 3-Oxododecanoyl-[acyl-carrier protein] + Acyl carrier protein + CO2  (cytosol)
   Genes: WP_013873662.1 or WP_013874014.1 or WP_013874263.1 or WP_013874264.1 or WP_013874267.1

51. 3-oxoacyl-[acyl-carrier-protein] reductase (n-C12:0), EC 2.3.1.86
   3-Oxododecanoyl-[acyl-carrier protein] + H+ + Nicotinamide adenine dinucleotide phosphate - reduced <-> (R)-3-Hydroxydodecanoyl-[acyl-carrier protein] + Nicotinamide adenine dinucleotide phosphate  (cytosol)
   Genes: WP_013872142.1 or WP_013873381.1 or WP_013873400.1 or WP_013874719.1 or WP_083828298.1

52. 3-hydroxyacyl-[acyl-carrier-protein] dehydratase (n-C12:0), EC 4.2.1.59
   (R)-3-Hydroxydodecanoyl-[acyl-carrier protein] -> H2O + Trans-Dodec-2-enoyl-[acyl-carrier protein]  (cytosol)
   Genes: WP_013874124.1 or WP_013874266.1 or WP_013874268.1

53. Enoyl-[acyl-carrier-protein] reductase (NADH) (n-C12:0), EC 2.3.1.-
   H+ + Nicotinamide adenine dinucleotide - reduced + Trans-Dodec-2-enoyl-[acyl-carrier protein] -> Dodecanoyl-ACP (n-C12:0ACP) + Nicotinamide adenine dinucleotide  (cytosol)

54. Acyl-[acyl-carrier-protein] synthetase  (n-C8:0), EC 6.2.1.
   Acyl carrier protein + ATP + Octanoate (n-C8:0) -> AMP + Octanoyl-ACP (n-C8:0ACP) + Diphosphate  (cytosol)
   Genes: WP_013874130.1

55. D-alanine-D-alanine ligase (reversible), EC 6.3.2.4
   2 D-Alanine + ATP <-> ADP + D-Alanyl-D-alanine + H+ + Phosphate  (cytosol)
   Genes: WP_013874858.1

56. UDP-N-acetylmuramoyl-L-alanyl-D-glutamyl-meso-2,6-diaminopimeloyl-D-alanyl-D-alanine synthetase, EC 6.3.2.10
   D-Alanyl-D-alanine + ATP + UDP-N-acetylmuramoyl-L-alanyl-D-gamma-glutamyl-meso-2,6-diaminopimelate -> ADP + H+ + Phosphate + UDP-N-acetylmuramoyl-L-alanyl-D-glutamyl-meso-2,6-diaminopimeloyl-D-alanyl-D-alanine  (cytosol)
   Genes: WP_013874319.1

57. Phospho-N-acetylmuramoyl-pentapeptide-transferase (meso-2,6-diaminopimelate), EC 2.7.8.13
   Undecaprenyl phosphate + UDP-N-acetylmuramoyl-L-alanyl-D-glutamyl-meso-2,6-diaminopimeloyl-D-alanyl-D-alanine -> Undecaprenyl-diphospho-N-acetylmuramoyl-L-alanyl-D-glutamyl-meso-2,6-diaminopimeloyl-D-alanyl-D-alanine + UMP  (cytosol)
   Genes: WP_013874318.1

58. UDP-N-acetylglucosamine-N-acetylmuramyl-(pentapeptide)pyrophosphoryl-undecaprenol N-acetylglucosamine transferase, EC 2.4.1.227
   UDP-N-acetyl-D-glucosamine + Undecaprenyl-diphospho-N-acetylmuramoyl-L-alanyl-D-glutamyl-meso-2,6-diaminopimeloyl-D-alanyl-D-alanine -> H+ + Undecaprenyl-diphospho-N-acetylmuramoyl-(N-acetylglucosamine)-L-ala-D-glu-meso-2,6-diaminopimeloyl-D-ala-D-ala + UDP  (cytosol)
   Genes: WP_013874307.1

59. Ethanolamine ammonia-lyase, EC 4.3.1.7
   Ethanolamine -> Acetaldehyde + Ammonium  (cytosol)

60. Fatty-acid-CoA ligase (decanoate transport via vectoral Co-A coupling)
   ATP [cytosol] + Coenzyme A [cytosol] + Decanoate (n-C10:0) [periplasm] + H+ [periplasm] -> AMP [cytosol] + Decanoyl-CoA (n-C10:0CoA) [cytosol] + H+ [cytosol] + Diphosphate [cytosol]
   Genes: WP_013873364.1 or WP_013873369.1 or WP_013873413.1 or WP_013873434.1 or WP_013874109.1 or WP_013874213.1

61. Fatty-acid-CoA thioesterase (decanoate), EC 3.1.2.2
   Decanoyl-CoA (n-C10:0CoA) + H2O -> Coenzyme A + Decanoate (n-C10:0) + H+  (cytosol)
   Genes: WP_013874203.1

62. Fatty-acid-CoA ligase (dodecanoate transport via vectoral Co-A coupling)
   ATP [cytosol] + Coenzyme A [cytosol] + Dodecanoate (n-C12:0) [periplasm] + H+ [periplasm] -> AMP [cytosol] + Dodecanoyl-CoA (n-C12:0CoA) [cytosol] + H+ [cytosol] + Diphosphate [cytosol]
   Genes: WP_013873364.1 or WP_013873369.1 or WP_013873413.1 or WP_013873434.1 or WP_013874109.1 or WP_013874213.1

63. Fatty-acid-CoA thioesterase (dodecanoate), EC 3.1.2.2
   Dodecanoyl-CoA (n-C12:0CoA) + H2O -> Coenzyme A + Dodecanoate (n-C12:0) + H+  (cytosol)
   Genes: WP_013874203.1

64. Fatty-acid-CoA ligase (tetradecanoate transport via vectoral Co-A coupling)
   ATP [cytosol] + Coenzyme A [cytosol] + H+ [periplasm] + Tetradecanoate (n-C14:0) [periplasm] -> AMP [cytosol] + H+ [cytosol] + Diphosphate [cytosol] + Tetradecanoyl-CoA (n-C14:0CoA) [cytosol]
   Genes: WP_013873364.1 or WP_013873369.1 or WP_013873413.1 or WP_013873434.1 or WP_013874109.1 or WP_013874213.1

65. Fatty-acid-CoA thioesterase (tetradecanoate), EC 3.1.2.2
   H2O + Tetradecanoyl-CoA (n-C14:0CoA) -> Coenzyme A + H+ + Tetradecanoate (n-C14:0)  (cytosol)
   Genes: WP_013874203.1

66. Fatty-acid-CoA ligase (tetradecenoate transport via vectoral Co-A coupling)
   ATP [cytosol] + Coenzyme A [cytosol] + H+ [periplasm] + Tetradecenoate (n-C14:1) [periplasm] -> AMP [cytosol] + H+ [cytosol] + Diphosphate [cytosol] + Tetradecenoyl-CoA (n-C14:1CoA) [cytosol]
   Genes: WP_013873364.1 or WP_013873369.1 or WP_013873413.1 or WP_013873434.1 or WP_013874109.1 or WP_013874213.1

67. Fatty-acid-CoA thioesterase (tetradecenoate)
   H2O + Tetradecenoyl-CoA (n-C14:1CoA) -> Coenzyme A + H+ + Tetradecenoate (n-C14:1)  (cytosol)
   Genes: WP_013874203.1

68. Fatty-acid-CoA ligase (hexadecanoate transport via vectoral Co-A coupling)
   ATP [cytosol] + Coenzyme A [cytosol] + H+ [periplasm] + Hexadecanoate (n-C16:0) [periplasm] -> AMP [cytosol] + H+ [cytosol] + Palmitoyl-CoA (n-C16:0CoA) [cytosol] + Diphosphate [cytosol]
   Genes: WP_013873364.1 or WP_013873369.1 or WP_013873413.1 or WP_013873434.1 or WP_013874109.1 or WP_013874213.1

69. Fatty-acid-CoA thioesterase (hexadecanoate), EC 3.1.2.22
   H2O + Palmitoyl-CoA (n-C16:0CoA) -> Coenzyme A + H+ + Hexadecanoate (n-C16:0)  (cytosol)
   Genes: WP_013874203.1

70. Fatty-acid-CoA ligase (hexadecenoate transport via vectoral Co-A coupling)
   ATP [cytosol] + Coenzyme A [cytosol] + H+ [periplasm] + Hexadecenoate (n-C16:1) [periplasm] -> AMP [cytosol] + H+ [cytosol] + Hexadecenoyl-CoA (n-C16:1CoA) [cytosol] + Diphosphate [cytosol]
   Genes: WP_013873364.1 or WP_013873369.1 or WP_013873413.1 or WP_013873434.1 or WP_013874109.1 or WP_013874213.1

71. Fatty-acid-CoA thioesterase (hexadecenoate)
   H2O + Hexadecenoyl-CoA (n-C16:1CoA) -> Coenzyme A + H+ + Hexadecenoate (n-C16:1)  (cytosol)
   Genes: WP_013874203.1

72. Fatty-acid-CoA ligase (octadecanoate transport via vectoral Co-A coupling)
   ATP [cytosol] + Coenzyme A [cytosol] + H+ [periplasm] + Octadecanoate (n-C18:0) [periplasm] -> AMP [cytosol] + H+ [cytosol] + Diphosphate [cytosol] + Stearoyl-CoA (n-C18:0CoA) [cytosol]
   Genes: WP_013873364.1 or WP_013873369.1 or WP_013873413.1 or WP_013873434.1 or WP_013874109.1 or WP_013874213.1

73. Fatty-acid-CoA thioesterase (octadecanoate), EC 3.1.2.2
   H2O + Stearoyl-CoA (n-C18:0CoA) -> Coenzyme A + H+ + Octadecanoate (n-C18:0)  (cytosol)
   Genes: WP_013874203.1

74. Fatty-acid-CoA ligase (octadecenoate transport via vectoral Co-A coupling)
   ATP [cytosol] + Coenzyme A [cytosol] + H+ [periplasm] + Octadecenoate (n-C18:1) [periplasm] -> AMP [cytosol] + H+ [cytosol] + Octadecenoyl-CoA (n-C18:1CoA) [cytosol] + Diphosphate [cytosol]
   Genes: WP_013873364.1 or WP_013873369.1 or WP_013873413.1 or WP_013873434.1 or WP_013874109.1 or WP_013874213.1

75. Fatty-acid-CoA thioesterase (octadecenoate)
   H2O + Octadecenoyl-CoA (n-C18:1CoA) -> Coenzyme A + H+ + Octadecenoate (n-C18:1)  (cytosol)
   Genes: WP_013874203.1

76. Fatty-acid-CoA ligase (hexanoate transport via vectoral Co-A coupling)
   ATP [cytosol] + Coenzyme A [cytosol] + H+ [periplasm] + Hexanoate (n-C6:0) [periplasm] -> AMP [cytosol] + H+ [cytosol] + Hexanoyl-CoA (n-C6:0CoA) [cytosol] + Diphosphate [cytosol]
   Genes: WP_013873364.1 or WP_013873369.1 or WP_013873413.1 or WP_013873434.1 or WP_013874109.1 or WP_013874213.1

77. Fatty-acid-CoA thioesterase (hexanoate)
   H2O + Hexanoyl-CoA (n-C6:0CoA) -> Coenzyme A + H+ + Hexanoate (n-C6:0)  (cytosol)
   Genes: WP_013874203.1

78. Fatty-acid-CoA ligase (octanoate transport via vectoral Co-A coupling)
   ATP [cytosol] + Coenzyme A [cytosol] + H+ [periplasm] + Octanoate (n-C8:0) [periplasm] -> AMP [cytosol] + H+ [cytosol] + Octanoyl-CoA (n-C8:0CoA) [cytosol] + Diphosphate [cytosol]
   Genes: WP_013873364.1 or WP_013873369.1 or WP_013873413.1 or WP_013873434.1 or WP_013874109.1 or WP_013874213.1

79. Fatty-acid-CoA thioesterase (octanoate)
   H2O + Octanoyl-CoA (n-C8:0CoA) -> Coenzyme A + H+ + Octanoate (n-C8:0)  (cytosol)
   Genes: WP_013874203.1

80. Glucosamine-1-phosphate N-acetyltransferase, EC 2.3.1.157
   Acetyl-CoA + D-Glucosamine 1-phosphate -> N-Acetyl-D-glucosamine 1-phosphate + Coenzyme A + H+  (cytosol)
   Genes: WP_013872241.1

81. UDP-N-acetylglucosamine diphosphorylase, EC 2.7.7.23
   N-Acetyl-D-glucosamine 1-phosphate + H+ + UTP -> Diphosphate + UDP-N-acetyl-D-glucosamine  (cytosol)
   Genes: WP_013872241.1

82. UDP-N-acetylglucosamine 1-carboxyvinyltransferase, EC 2.5.1.7
   Phosphoenolpyruvate + UDP-N-acetyl-D-glucosamine -> Phosphate + UDP-N-acetyl-3-O-(1-carboxyvinyl)-D-glucosamine  (cytosol)
   Genes: WP_083828354.1

83. UDP-N-acetylenolpyruvoylglucosamine reductase, EC 1.3.1.98
   H+ + Nicotinamide adenine dinucleotide phosphate - reduced + UDP-N-acetyl-3-O-(1-carboxyvinyl)-D-glucosamine -> Nicotinamide adenine dinucleotide phosphate + UDP-N-acetylmuramate  (cytosol)

84. UDP-N-acetylmuramoyl-L-alanine synthetase, EC 6.3.2.8
   L-Alanine + ATP + UDP-N-acetylmuramate -> ADP + H+ + Phosphate + UDP-N-acetylmuramoyl-L-alanine  (cytosol)
   Genes: WP_013874305.1 or WP_013874306.1

85. UDP-N-acetylmuramoyl-L-alanyl-D-glutamate synthetase, EC 6.3.2.9
   ATP + D-Glutamate + UDP-N-acetylmuramoyl-L-alanine -> ADP + H+ + Phosphate + UDP-N-acetylmuramoyl-L-alanyl-D-glutamate  (cytosol)
   Genes: WP_083828305.1

86. UDP-N-acetylmuramoyl-L-alanyl-D-glutamyl-meso-2,6-diaminopimelate synthetase, EC 6.3.2.13
   Meso-2,6-Diaminoheptanedioate + ATP + UDP-N-acetylmuramoyl-L-alanyl-D-glutamate -> ADP + H+ + Phosphate + UDP-N-acetylmuramoyl-L-alanyl-D-gamma-glutamyl-meso-2,6-diaminopimelate  (cytosol)
   Genes: WP_013874320.1 or WP_013875465.1

87. Alpha-D-glucose cytidylyltransferase, EC 2.7.7.33
   CTP + D-Glucose 1-phosphate + H+ <-> Diphosphate + CDP-glucose  (cytosol)

88. CDP glucose 4 6 dehydratase, EC 4.2.1.45
   CDP-glucose -> H2O + CDP-4-dehydro-6-deoxy-D-glucose  (cytosol)

89. CDP 4 dehydro 6 deoxyglucose reductase
   H+ + Nicotinamide adenine dinucleotide - reduced + CDP-4-dehydro-6-deoxy-D-glucose -> H2O + Nicotinamide adenine dinucleotide + CDP-4-dehydro-3-6-dideoxy-D-glucose  (cytosol)

90. CDP abequose synthase
   H+ + Nicotinamide adenine dinucleotide - reduced + CDP-4-dehydro-3-6-dideoxy-D-glucose -> Nicotinamide adenine dinucleotide + CDP-abequose  (cytosol)

91. Glucose-1-phosphate thymidylyltransferase, EC 2.7.7.24
   DTTP + D-Glucose 1-phosphate + H+ -> DTDPglucose + Diphosphate  (cytosol)
   Genes: WP_013872534.1

92. DTDPglucose 4,6-dehydratase, EC 4.2.1.46
   DTDPglucose -> DTDP-4-dehydro-6-deoxy-D-glucose + H2O  (cytosol)
   Genes: WP_013873132.1 or WP_013874727.1 or WP_013875319.1

93. DTDP-4-dehydrorhamnose 3,5-epimerase, EC 5.1.3.13
   DTDP-4-dehydro-6-deoxy-D-glucose -> DTDP-4-dehydro-6-deoxy-L-mannose  (cytosol)
   Genes: WP_043604908.1

94. DTDP-4-dehydrorhamnose reductase, EC 1.1.1.133
   DTDP-4-dehydro-6-deoxy-L-mannose + H+ + Nicotinamide adenine dinucleotide phosphate - reduced -> DTDP-L-rhamnose + Nicotinamide adenine dinucleotide phosphate  (cytosol)
   Genes: WP_043604937.1

95. UTP-glucose-1-phosphate uridylyltransferase (irreversible), EC 2.7.7.9
   D-Glucose 1-phosphate + H+ + UTP -> Diphosphate + UDPglucose  (cytosol)
   Genes: WP_013872520.1 or WP_013875273.1

96. UDPglucose 6-dehydrogenase, EC 1.1.1.22
   H2O + 2 Nicotinamide adenine dinucleotide + UDPglucose -> 3 H+ + 2 Nicotinamide adenine dinucleotide - reduced + UDP-D-glucuronate  (cytosol)
   Genes: WP_013872163.1 or WP_013873098.1

97. Glutamine-fructose-6-phosphate transaminase, EC 2.6.1.16
   D-Fructose 6-phosphate + L-Glutamine -> D-Glucosamine 6-phosphate + L-Glutamate  (cytosol)
   Genes: WP_013875079.1

98. Phosphoglucosamine mutase, EC 5.4.2.10
   D-Glucosamine 1-phosphate <-> D-Glucosamine 6-phosphate  (cytosol)
   Genes: WP_013872976.1

99. Myo-inositol 1-phosphatase, EC 3.1.3.25
   H2O + 1D-myo-Inositol 1-phosphate -> Myo-Inositol + Phosphate  (cytosol)
   Genes: WP_013873886.1 or WP_083828467.1

100. O-antigen Acetyl-Transferase
   Acetyl-CoA + Undecaprenyl diphosphate galactose-rhamnose-mannose-abequose -> Coenzyme A + Undecaprenyl diphosphate galactose-rhamnose-mannose-abequose-acetyl  (cytosol)

101. Undecaprenyl-diphosphatase
   H2O + Undecaprenyl diphosphate -> H+ + Phosphate + Undecaprenyl phosphate  (cytosol)
   Genes: WP_013874615.1 or WP_013874905.1 or WP_050803478.1 or WP_050803574.1

102. Undecaprenyl-diphosphatase (periplasm)
   H2O + Undecaprenyl diphosphate -> H+ + Phosphate + Undecaprenyl phosphate  (extracellular space)
   Genes: WP_050803574.1

103. Undecaprenyl phosphate transport (external to cytoplasm)
   Undecaprenyl phosphate [extracellular space] -> Undecaprenyl phosphate [cytosol]

104. GDP-mannose phyrophosphatase, EC 3.6.1.21
   GDP-D-mannose + H2O -> GMP + 2 H+ + D-Mannose 1-phosphate  (cytosol)

105. Mannose-1-phosphate guanylyltransferase (GDP), EC 2.7.7.22
   GDP + H+ + D-Mannose 1-phosphate -> GDP-D-mannose + Phosphate  (cytosol)
   Genes: WP_013874015.1 or WP_043603018.1

Genes: WP_013874124.1, WP_013874266.1, WP_013874268.1, WP_013872142.1, WP_013873381.1, WP_013873400.1, WP_013874719.1, WP_083828298.1, WP_013873662.1, WP_013874014.1, WP_013874263.1, WP_013874264.1, WP_013874267.1, WP_013874130.1, WP_013874858.1, WP_013874203.1, WP_013873364.1, WP_013873369.1, WP_013873413.1, WP_013873434.1, WP_013874109.1, WP_013874213.1, WP_013872241.1, WP_013872534.1, WP_013872520.1, WP_013875273.1, WP_013875079.1, WP_013874015.1, WP_043603018.1, WP_013873886.1, WP_083828467.1, WP_013874318.1, WP_013872976.1, WP_043604908.1, WP_043604937.1, WP_013873132.1, WP_013874727.1, WP_013875319.1, WP_013874320.1, WP_013875465.1, WP_083828354.1, WP_013874307.1, WP_083828305.1, WP_013874305.1, WP_013874306.1, WP_013874615.1, WP_013874905.1, WP_050803478.1, WP_050803574.1, WP_013872163.1, WP_013873098.1, WP_013874319.1

Subsystem: Cell Envelope Biosynthesis